UMP biosynthesis II in Ectocarpus fasciculatus
Subsystem of 16bestgem Ectocarpus fasciculatus MALE, a genome-scale metabolic model of Ectocarpus fasciculatus. It holds 5 reactions and 9 genes.

reaction | equation | compartment | EC | gene rule | PMID
Carbon-dioxide:L-glutamine amido-ligase (ADP-forming, | 2 ATP + L-glutamine + hydrogencarbonate + H2O -> carbamoyl phosphate + 2 ADP + phosphate + 2 H+ + L-glutamate | cytosol | - | (E_fasciculatus_M_contig338_11031_1) or (E_fasciculatus_M_contig53_14456_1) or (E_fasciculatus_M_contig146_3663_1) or (E_fasciculatus_M_contig106_1110_1) or (E_fasciculatus_M_contig106_1110_1 and E_fasciculatus_M_contig106_1111_1) or (E_fasciculatus_M_contig125_2360_1) or (E_fasciculatus_M_contig106_1111_1) or (E_fasciculatus_M_contig70_16738_1) | -
Carbamoyl-phosphate:L-aspartate carbamoyltransferase | L-aspartate + carbamoyl phosphate <-> H+ + N-carbamoyl-L-aspartate + phosphate | cytosol | - | (E_fasciculatus_M_contig53_14456_1) or (E_fasciculatus_M_contig146_3663_1) or (E_fasciculatus_M_contig70_16738_1) | -
(S)-Dihydroorotate amidohydrolase | (S)-dihydroorotate + H2O <-> H+ + N-carbamoyl-L-aspartate | cytosol | - | (E_fasciculatus_M_contig12_2070_1) or (E_fasciculatus_M_contig146_3663_1) or (E_fasciculatus_M_contig53_14456_1) or (E_fasciculatus_M_contig70_16738_1) | -
Orotidine-5'-phosphate:pyrophosphate phosphoribosyltransferase | orotidine 5'-phosphate + diphosphate <-> 5-phospho-α-D-ribose 1-diphosphate + orotate | cytosol | - | E_fasciculatus_M_contig105_1005_1 | -
Orotidine-5'-phosphate carboxy-lyase | H+ + orotidine 5'-phosphate -> CO2 + UMP | cytosol | - | E_fasciculatus_M_contig105_1005_1 | -

Genes: E_fasciculatus_M_contig53_14456_1, E_fasciculatus_M_contig146_3663_1, E_fasciculatus_M_contig70_16738_1, E_fasciculatus_M_contig338_11031_1, E_fasciculatus_M_contig106_1110_1, E_fasciculatus_M_contig106_1111_1, E_fasciculatus_M_contig125_2360_1, E_fasciculatus_M_contig12_2070_1, E_fasciculatus_M_contig105_1005_1